L-serine biosynthesis in Nitrosomonas nitrosa

Class: Amino-acid biosynthesis. Proteins placed by automatic annotation (unreviewed entries).

Sub-pathway: L-serine from 3-phospho-D-glycerate
Step 1 of 3: phosphoglycerate dehydrogenase (EC 1.1.1.95); 2-oxoglutarate reductase (EC 1.1.1.399). Genes: SAMN05421880_11469 (A0A1I4QDA1)
  (2R)-3-phosphoglycerate + NAD(+) = 3-phosphooxypyruvate + NADH + H(+) [RHEA:12641]
  (R)-2-hydroxyglutarate + NAD(+) = 2-oxoglutarate + NADH + H(+) [RHEA:49612]
Step 2 of 3: phosphoserine transaminase (EC 2.6.1.52). Genes: serC (SAMN05421880_11470, A0A1I4QCB8)
  O-phospho-L-serine + 2-oxoglutarate = 3-phosphooxypyruvate + L-glutamate [RHEA:14329]
  4-(phosphooxy)-L-threonine + 2-oxoglutarate = (R)-3-hydroxy-2-oxo-4-phosphooxybutanoate + L-glutamate [RHEA:16573]
Step 3 of 3: phosphoserine phosphatase (EC 3.1.3.3). Genes: SAMN05421880_10970 (A0A1I4NY30)
  O-phospho-L-serine + H2O = L-serine + phosphate [RHEA:21208]
  O-phospho-D-serine + H2O = D-serine + phosphate [RHEA:24873]
